# External stimuli response > toxic compounds > arsenic > arsenate reductase (ACR2)

Organism: Solanum tuberosum
Source: MapMan bin assignment (PLAZA 5.0)

Genes assigned to this bin (1):
- PGSC0003DMG400027515

Identifier: 26.7.2.1
Parent bin: External stimuli response > toxic compounds > arsenic
